ATP-dependent chromatin remodeling - Siniperca chuatsi (mandarin fish)
KEGG pathway schu03082
Organism: Siniperca chuatsi (mandarin fish) (Eukaryotes > Animals > Fishes > other Teleostei)
Projected from a reference pathway through KEGG orthologs, so not all of it need apply to this organism.
Class: Genetic Information Processing > Chromosome

[Genes]
- pole3 (122882025): DNA polymerase epsilon subunit 3 [K02326; EC 2.7.7.7]
- ruvbl1 (122866869): ruvB-like 1 [K04499; EC 5.6.2.4]
- uchl5 (122877221): ubiquitin carboxyl-terminal hydrolase L5 [K05610; EC 3.4.19.12]
- actb1 (122874135): actin, cytoplasmic 1 isoform X1 [K05692]
- 122876781: actin beta/gamma 1 [K05692]
- 122862440: probable histone deacetylase 1-B isoform X1 [K06067; EC 3.5.1.98]
- 122862912: histone deacetylase 2 [K06067; EC 3.5.1.98]
- 122865060: probable histone deacetylase 1-B [K06067; EC 3.5.1.98]
- 122867527: transformation/transcription domain-associated protein isoform X1 [K08874]
- yy1a (122861508): transcriptional repressor protein YY1a [K09201]
- yy1b (122863616): transcriptional repressor protein YY1b isoform X1 [K09201]
- rbbp4 (122864162): histone-binding protein RBBP4 isoform X1 [K10752]
- rbbp7 (122880172): histone-binding protein RBBP7 [K10752]
- 122889002: histone-binding protein RBBP4 isoform X1 [K10752]
- 122870525: histone H2A.Z isoform X1 [K11251]
- 122871254: histone H2A-like [K11251]
- 122871463: histone H2A [K11251]
- 122875879: histone H2A.V isoform X1 [K11251]
- 122879329: histone H2A, sperm-like [K11251]
- 122884972: core histone macro-H2A.2 isoform X1 [K11251]
- 122886752: late histone H2A.L3 [K11251]
- 122887326: late histone H2A.L3 [K11251]
- 122887331: histone H2A-like [K11251]
- 122888299: histone H2A-like [K11251]
- 122888300: histone H2A-like [K11251]
- 122888301: histone H2A-like [K11251]
- 122888343: histone H2A [K11251]
- 122888605: core histone macro-H2A.1 isoform X1 [K11251]
- 122888869: histone H2AX [K11251]
- 122888458: histone acetyltransferase KAT5 isoform X1 [K11304; EC 2.3.1.48]
- ing3 (122871434): inhibitor of growth protein 3 isoform X1 [K11319]
- ep400 (122875906): E1A-binding protein p400 isoform X1 [K11320; EC 5.6.2.-]
- brd8b (122879817): bromodomain-containing protein 8 isoform X1 [K11321]
- brd8a (122888784): bromodomain-containing protein 8 isoform X1 [K11321]
- epc1a (122866594): enhancer of polycomb homolog 1 isoform X1 [K11322]
- epc2 (122885457): enhancer of polycomb homolog 2 [K11322]
- 122887600: LOW QUALITY PROTEIN: enhancer of polycomb homolog 1-like [K11322]
- dmap1 (122877239): DNA methyltransferase 1-associated protein 1 [K11324]
- ruvbl2 (122888771): ruvB-like 2 [K11338; EC 5.6.2.3]
- morf4l1 (122875451): mortality factor 4-like protein 1 isoform X1 [K11339]
- 122880323: mortality factor 4-like protein 1 isoform X1 [K11339]
- actl6a (122877888): actin-like protein 6A [K11340]
- yeats4 (122871416): YEATS domain-containing protein 4 isoform X1 [K11341]
- meaf6 (122865038): chromatin modification-related protein MEAF6 isoform X1 [K11344]
- mbd2 (122865442): methyl-CpG-binding domain protein 2 isoform X1 [K11590]
- mbd3b (122878196): methyl-CpG-binding domain protein 3b isoform X1 [K11591]
- mbd3a (122886285): methyl-CpG-binding domain protein 3a [K11591]
- chd3 (122870640): chromodomain-helicase-DNA-binding protein 3 isoform X1 [K11642; EC 5.6.2.-]
- chd4a (122864483): chromodomain-helicase-DNA-binding protein 4a isoform X1 [K11643; EC 5.6.2.-]
- chd4b (122881995): chromodomain-helicase-DNA-binding protein 4 isoform X1 [K11643; EC 5.6.2.-]
- smarca4a (122869434): SWI/SNF related, matrix associated, actin dependent regulator of chromatin, subfamily a, member 4a isoform X1 [K11647; EC 5.6.2.-]
- 122872852: transcription activator BRG1 isoform X1 [K11647; EC 5.6.2.-]
- smarca2 (122875984): probable global transcription activator SNF2L2 isoform X1 [K11647; EC 5.6.2.-]
- 122865394: SWI/SNF-related matrix-associated actin-dependent regulator of chromatin subfamily B member 1-like [K11648]
- smarcb1a (122875743): SWI/SNF-related matrix-associated actin-dependent regulator of chromatin subfamily B member 1-A [K11648]
- smarcc1b (122863818): LOW QUALITY PROTEIN: SWI/SNF complex subunit SMARCC1b [K11649]
- smarcc2 (122867174): SWI/SNF complex subunit SMARCC2 isoform X1 [K11649]
- smarcc1a (122882308): SWI/SNF complex subunit SMARCC1 isoform X1 [K11649]
- smarcd3b (122866342): SWI/SNF-related matrix-associated actin-dependent regulator of chromatin subfamily D member 3b isoform X1 [K11650]
- smarcd2 (122868129): SWI/SNF-related matrix-associated actin-dependent regulator of chromatin subfamily D member 2 isoform X1 [K11650]
- smarcd1 (122884958): SWI/SNF-related matrix-associated actin-dependent regulator of chromatin subfamily D member 1 [K11650]
- 122873569: SWI/SNF-related matrix-associated actin-dependent regulator of chromatin subfamily E member 1-like isoform X1 [K11651]
- 122862628: LOW QUALITY PROTEIN: AT-rich interactive domain-containing protein 1B-like [K11653]
- arid1ab (122863968): AT-rich interactive domain-containing protein 1A isoform X1 [K11653]
- arid1aa (122881244): AT-rich interactive domain-containing protein 1A isoform X1 [K11653]
- 122888988: AT-rich interactive domain-containing protein 1B-like isoform X1 [K11653]
- smarca5 (122873401): SWI/SNF-related matrix-associated actin-dependent regulator of chromatin subfamily A member 5 isoform X1 [K11654; EC 5.6.2.-]
- baz1a (122861370): bromodomain adjacent to zinc finger domain protein 1A isoform X1 [K11655]
- chrac1 (122863902): chromatin accessibility complex protein 1 [K11656]
- rsf1a (122879335): remodeling and spacing factor 1 isoform X1 [K11657]
- rsf1b.1 (122887830): remodeling and spacing factor 1 [K11657]
- baz1b (122878726): tyrosine-protein kinase BAZ1B [K11658]
- mta1 (122861530): metastasis-associated protein MTA1 isoform X1 [K11660]
- mta3 (122867588): metastasis-associated protein MTA3 isoform X1 [K11660]
- mta2 (122870761): metastasis-associated protein MTA2 [K11660]
- 122868199: helicase SRCAP isoform X1 [K11661; EC 5.6.2.-]
- actr6 (122874427): actin-related protein 6 isoform X1 [K11662]
- znhit1 (122870312): zinc finger HIT domain-containing protein 1 [K11663]
- vps72a (122864984): vacuolar protein sorting 72 homolog a isoform X1 [K11664]
- ino80 (122863704): chromatin-remodeling ATPase INO80 isoform X1 [K11665; EC 5.6.2.-]
- ino80b (122870408): INO80 complex subunit B [K11666]
- ino80c (122881305): INO80 complex subunit C [K11667]
- ino80da (122886056): INO80 complex subunit D isoform X1 [K11668]
- ino80e (122882088): INO80 complex subunit E isoform X1 [K11669]
- tfpt (122881130): TCF3 fusion partner [K11670]
- nfrkb (122888783): nuclear factor related to kappa-B-binding protein isoform X1 [K11671]
- actr5 (122882731): actin-related protein 5 isoform X1 [K11672]
- actr8 (122882702): actin-related protein 8 [K11673]
- mcrs1 (122865067): microspherule protein 1 isoform X1 [K11674]
- brd7 (122864076): bromodomain-containing protein 7 [K11723]
- 122873922: nucleosome-remodeling factor subunit BPTF-like isoform X1 [K11728]
- pbrm1l (122866632): polybromo 1, like isoform X1 [K11757]
- 122888635: protein polybromo-1-like isoform X1 [K11757]
- arid2 (122871019): AT-rich interactive domain-containing protein 2 [K11765]
- dpf2l (122880262): D4, zinc and double PHD fingers family 2, like isoform X1 [K13196]
- dpf2 (122888460): zinc finger protein ubi-d4 isoform X1 [K13196]
- baz2a (122883612): bromodomain adjacent to zinc finger domain protein 2A isoform X1 [K15224]
- 122883597: calcium-responsive transactivator-like isoform X1 [K15623]
- ss18 (122886575): protein SSXT isoform X1 [K15623]
- brd9 (122881339): bromodomain-containing protein 9 [K22184]
- phf10 (122867180): PHD finger protein 10 [K22197]
- 122862419: zinc finger protein DPF3-like isoform X1 [K22198]
- dpf3 (122863569): zinc finger protein DPF3 isoform X1 [K22198]
- dpf1 (122878510): LOW QUALITY PROTEIN: zinc finger protein neuro-d4 [K22198]
- gatad2b (122863805): transcriptional repressor p66-beta isoform X1 [K23194]
- gatad2ab (122877576): GATA zinc finger domain containing 2Ab isoform X1 [K23194]
- 122887437: transcriptional repressor p66-alpha-like isoform X1 [K23194]
- phf6 (122879803): PHD finger protein 6 isoform X1 [K23310]
- zgc:92664 (122869992): chromatin complexes subunit BAP18 isoform X1 [K23406]
- bacc1 (122887765): chromatin complexes subunit BAP18 isoform X1 [K23406]
- bcl7a (122865179): B-cell CLL/lymphoma 7 protein family member A [K25605]
- bcl7bb (122878727): B-cell CLL/lymphoma 7 protein family member B-B isoform X1 [K25605]
- bicra (122878674): BRD4-interacting chromatin-remodeling complex-associated protein isoform X1 [K25612]
- bicral (122867247): BRD4-interacting chromatin-remodeling complex-associated protein-like [K25613]
- 122874907: cat eye syndrome critical region protein 2 isoform X1 [K25830]
- baz2ba (122879132): bromodomain adjacent to zinc finger domain protein 2B isoform X1 [K26167]
- 122886104: bromodomain adjacent to zinc finger domain protein 2B-like isoform X1 [K26167]
- 122865176: cyclin-dependent kinase 2-associated protein 1 isoform X1 [K26454]
- cdk2ap2 (122873831): cyclin-dependent kinase 2-associated protein 2 [K26455]
